Organism: Roseisalinus antarcticus. Proteins placed by automatic annotation (unreviewed entries).

Sub-pathway: UDP from UMP (UMPK route)
Step 1 of 1: UMP kinase (EC 2.7.4.22). Genes: pyrH (ROA7023_00204, A0A1Y5REA9)
  UMP + ATP = UDP + ADP [RHEA:24400]

Sub-pathway: CTP from UDP
Step 2 of 2: CTP synthase (glutamine hydrolyzing) (EC 6.3.4.2). Genes: pyrG (ROA7023_01521, A0A1Y5SH96)
  UTP + L-glutamine + ATP + H2O = CTP + L-glutamate + ADP + phosphate + 2 H(+) [RHEA:26426]
  UTP + NH4(+) + ATP = CTP + ADP + phosphate + 2 H(+) [RHEA:16597]
  L-glutamine + H2O = L-glutamate + NH4(+) [RHEA:15889]

Pathway: CTP biosynthesis via de novo pathway (pyrimidine metabolism) in Roseisalinus antarcticus.
